L-cysteine biosynthesis in Muntiacus muntjak

Class: Amino-acid biosynthesis. Proteins placed by automatic annotation (unreviewed entries).

Sub-pathway: L-cysteine from L-homocysteine and L-serine
Step 1 of 2: cystathionine beta-synthase (EC 4.2.1.22). Genes: FD754_004293 (A0A5N3WGI5)
  L-homocysteine + L-serine = L,L-cystathionine + H2O [RHEA:10112]
Step 2 of 2: cystathionine gamma-lyase (EC 4.4.1.1); homocysteine desulfhydrase (EC 4.4.1.2). Genes: FD754_001975 (A0A5N3W7Z3)
  L,L-cystathionine + H2O = 2-oxobutanoate + L-cysteine + NH4(+) [RHEA:14005]
  L-homoserine = 2-oxobutanoate + NH4(+) [RHEA:24923]
  L-homocysteine + H2O = 2-oxobutanoate + hydrogen sulfide + NH4(+) + H(+) [RHEA:14501]
  L-cysteine + H2O = hydrogen sulfide + pyruvate + NH4(+) + H(+) [RHEA:24931]
  L-selenocystathionine + H2O = L-selenocysteine + 2-oxobutanoate + NH4(+) [RHEA:31151]
